Cellular respiration > oxidative phosphorylation
Panicum hallii, MapMan bin assignment (PLAZA 5.0)

Identifier: 2.4
Parent bin: Cellular respiration
Child terms with annotated genes: Cellular respiration > oxidative phosphorylation > NADH dehydrogenase complex (42); Cellular respiration > oxidative phosphorylation > alternative NAD(P)H dehydrogenase activities (12); Cellular respiration > oxidative phosphorylation > cytochrome c reductase complex (19); Cellular respiration > oxidative phosphorylation > cytochrome c (10); Cellular respiration > oxidative phosphorylation > cytochrome c oxidase complex (28); Cellular respiration > oxidative phosphorylation > ATP synthase complex (21)

Cellular respiration > oxidative phosphorylation > NADH dehydrogenase complex (42):
Pahal.4G016000, Pahal.5G325800, Pahal.9G366900, Pahal.9G571700, Pahal.1G447200, Pahal.5G178400, Pahal.9G613500, Pahal.9G115500, Pahal.6G300000, Pahal.2G466700, Pahal.5G266100, Pahal.9G393100, Pahal.1G272400, Pahal.3G237700, Pahal.9G500600, Pahal.2G132700, Pahal.4G009000, Pahal.5G407300, Pahal.5G149000, Pahal.6G208900, Pahal.5G372000, Pahal.2G429600, Pahal.2G468900, Pahal.3G201600, Pahal.3G216300,
Pahal.2G312200, Pahal.5G188801, Pahal.9G132300, Pahal.6G258300, Pahal.9G069300, Pahal.5G170600, Pahal.4G169200, Pahal.1G241900, Pahal.7G095200, Pahal.9G619300, Pahal.2G366600, Pahal.2G378600, Pahal.5G157500, Pahal.3G196700, Pahal.9G488500, Pahal.6G042300, Pahal.9G371100

Cellular respiration > oxidative phosphorylation > alternative NAD(P)H dehydrogenase activities (12):
Pahal.1G360600, Pahal.2G411600, Pahal.4G039500, Pahal.4G252400, Pahal.5G104500, Pahal.5G133400, Pahal.6G029100, Pahal.7G002700, Pahal.7G277600, Pahal.7G277700, Pahal.7G277800, Pahal.8G268500

Cellular respiration > oxidative phosphorylation > cytochrome c reductase complex (19):
- Pahal.1G246900
- Pahal.1G260700
- Pahal.2G069300
- Pahal.2G489201
- Pahal.3G039000
- Pahal.3G207400
- Pahal.3G339800
- Pahal.3G512600
- Pahal.4G308201
- Pahal.5G007300
- Pahal.5G027300
- Pahal.5G185500
- Pahal.5G505300
- Pahal.6G300600
- Pahal.7G131400
- Pahal.8G032200
- Pahal.9G043100
- Pahal.9G496600
- Pahal.9G556200

Cellular respiration > oxidative phosphorylation > cytochrome c (10):
Pahal.7G299700 Pahal.7G352200 Pahal.4G176100 Pahal.1G108200 Pahal.3G275300 Pahal.5G236500 Pahal.5G065800 Pahal.3G344200 Pahal.4G145300 Pahal.9G396900

Cellular respiration > oxidative phosphorylation > cytochrome c oxidase complex (28):
- Pahal.1G043600
- Pahal.1G303000
- Pahal.1G429900
- Pahal.2G071700
- Pahal.2G245900
- Pahal.2G267600
- Pahal.2G450700
- Pahal.3G158500
- Pahal.3G184800
- Pahal.3G460700
- Pahal.4G173600
- Pahal.4G331100
- Pahal.5G247100
- Pahal.5G489700
- Pahal.6G249200
- Pahal.7G206700
- Pahal.7G282200
- Pahal.9G027300
- Pahal.9G070300
- Pahal.9G111300
- Pahal.9G156600
- Pahal.9G412600
- Pahal.9G442900
- Pahal.9G504600
- Pahal.9G564900
- Pahal.9G603800
- Pahal.9G632000
- Pahal.9G632100

Cellular respiration > oxidative phosphorylation > ATP synthase complex (21):
Pahal.4G169300, Pahal.5G202600, Pahal.6G091700, Pahal.3G178700, Pahal.1G367200, Pahal.2G380300, Pahal.3G201500, Pahal.5G256000, Pahal.5G371200, Pahal.3G137100, Pahal.2G115500, Pahal.6G238400, Pahal.5G178500, Pahal.2G467100, Pahal.5G371100, Pahal.5G249500, Pahal.2G280400, Pahal.5G452700, Pahal.3G189000, Pahal.9G554700, Pahal.1G168200
